1-deoxy-D-xylulose 5-phosphate biosynthesis in Hypericibacter terrae

Class: Metabolic intermediate biosynthesis. Proteins placed by automatic annotation (unreviewed entries).

Sub-pathway: 1-deoxy-D-xylulose 5-phosphate from D-glyceraldehyde 3-phosphate and pyruvate
Step 1 of 1: 1-deoxy-D-xylulose-5-phosphate synthase (EC 2.2.1.7). Genes: dxs (FRZ44_39440, A0A5J6MV42)
  D-glyceraldehyde 3-phosphate + pyruvate + H(+) = 1-deoxy-D-xylulose 5-phosphate + CO2 [RHEA:12605]
